# beta-Alanine metabolism - Hydrocarboniclastica marina
KEGG pathway hmi00410
Organism: Hydrocarboniclastica marina (Prokaryotes > Bacteria > other Gammaproteobacteria > Hydrocarboniclastica)
Derived from the reference map by orthology, which does not show that the pathway is active here.
Class: Metabolism > Metabolism of other amino acids

[Reactions]
  Propenoyl-CoA <=> 3-Hydroxypropionyl-CoA. 3-Hydroxypropionyl-CoA <=> Propenoyl-CoA + H2O (R03045, EC 4.2.1.17). Catalysed by enoyl-CoA hydratase: soil367_15270; 3-hydroxyacyl-CoA dehydrogenase / enoyl-CoA hydratase / 3-hydroxybutyryl-CoA epimerase: soil367_06185; 3-hydroxyacyl-CoA dehydrogenase / enoyl-CoA hydratase / 3-hydroxybutyryl-CoA epimerase / enoyl-CoA isomerase: soil367_08145.
  3-Oxopropanoate => Acetyl-CoA. 3-Oxopropanoate + CoA + NAD+ <=> Acetyl-CoA + CO2 + NADH + H+ (R00705, EC 1.2.1.18, 1.2.1.27). Catalysed by malonate-semialdehyde dehydrogenase (acetylating) / methylmalonate-semialdehyde dehydrogenase: mmsA (soil367_15275).
  3-Oxopropanoate => Acetyl-CoA. 3-Oxopropanoate + CoA + NADP+ <=> Acetyl-CoA + CO2 + NADPH + H+ (R00706, EC 1.2.1.18). Catalysed by malonate-semialdehyde dehydrogenase (acetylating) / methylmalonate-semialdehyde dehydrogenase: mmsA.
  beta-Alanine <=> 3-Oxopropanoate. beta-Alanine + 2-Oxoglutarate <=> 3-Oxopropanoate + L-Glutamate (R00908, EC 2.6.1.19). Catalysed by 4-aminobutyrate aminotransferase / (S)-3-amino-2-methylpropionate transaminase / 5-aminovalerate transaminase: gabT (soil367_01600).
  beta-Alanine => Pantothenate. ATP + (R)-Pantoate + beta-Alanine <=> AMP + Diphosphate + Pantothenate (R02473, EC 6.3.2.1). Catalysed by pantoate--beta-alanine ligase: soil367_02540.
  L-Aspartate => beta-Alanine. L-Aspartate <=> beta-Alanine + CO2 (R00489, EC 4.1.1.15). Catalysed by glutamate decarboxylase: panP (soil367_16000).
  3-Aminopropanal => beta-Alanine. 3-Aminopropanal + NAD+ + H2O <=> beta-Alanine + NADH + H+ (R00904, EC 1.2.1.3). Catalysed by aldehyde dehydrogenase (NAD+): soil367_02465.
  4-Aminobutyraldehyde => 4-Aminobutanoate. 4-Aminobutyraldehyde + NAD+ + H2O <=> 4-Aminobutanoate + NADH + H+ (R02549, EC 1.2.1.3). Catalysed by aldehyde dehydrogenase (NAD+): soil367_02465.
